Protein translocation > endoplasmic reticulum
Zostera marina, MapMan bin assignment (PLAZA 5.0)

Identifier: 23.3
Parent bin: Protein translocation
Child terms with annotated genes: Protein translocation > endoplasmic reticulum > co-translational insertion system (23); Protein translocation > endoplasmic reticulum > GET post-translational insertion system (5)

Protein translocation > endoplasmic reticulum > co-translational insertion system (23):
- Zosma01g17440
- Zosma06g13360
- Zosma01g34520
- Zosma06g25880
- Zosma04g05130
- Zosma03g17460
- Zosma01g12670
- Zosma06g10850
- Zosma04g25670
- Zosma03g04200
- Zosma05g09160
- Zosma06g25400
- Zosma01g32130
- Zosma01g32280
- Zosma05g27870
- Zosma01g01120
- Zosma01g03810
- Zosma06g25420
- Zosma05g33160
- Zosma05g25650
- Zosma05g17900
- Zosma06g23920
- Zosma05g27860

Protein translocation > endoplasmic reticulum > GET post-translational insertion system (5):
- Zosma06g21210
- Zosma03g37010
- Zosma05g23570
- Zosma01g17890
- Zosma04g22880
